Organism: Oropetium thomaeum
Source: PlantRegMap
Method: promoter motif matches that lie in conserved elements or pass the FunTFBS conservation filter

Targets with a functional binding site (FunTFBS) (32):
Oropetium_20150105_01198 Oropetium_20150105_01546 Oropetium_20150105_02496 Oropetium_20150105_03515 Oropetium_20150105_04170 Oropetium_20150105_04415 Oropetium_20150105_06174 Oropetium_20150105_06794 Oropetium_20150105_07544 Oropetium_20150105_07545 Oropetium_20150105_08895 Oropetium_20150105_10571 Oropetium_20150105_10755 Oropetium_20150105_12606 Oropetium_20150105_12607 Oropetium_20150105_13889 Oropetium_20150105_14617 Oropetium_20150105_15740 Oropetium_20150105_16913 Oropetium_20150105_17981 Oropetium_20150105_18150 Oropetium_20150105_18239 Oropetium_20150105_18536 Oropetium_20150105_18634 Oropetium_20150105_18787
Oropetium_20150105_21038 Oropetium_20150105_21619 Oropetium_20150105_21779 Oropetium_20150105_22079 Oropetium_20150105_26094 Oropetium_20150105_26603 Oropetium_20150105_26789

Targets with a motif in a conserved element (64):
Oropetium_20150105_01685 Oropetium_20150105_00611 Oropetium_20150105_11523 Oropetium_20150105_27179 Oropetium_20150105_25791 Oropetium_20150105_15246 Oropetium_20150105_16255 Oropetium_20150105_09747 Oropetium_20150105_15854 Oropetium_20150105_11215 Oropetium_20150105_02418 Oropetium_20150105_12881 Oropetium_20150105_26724 Oropetium_20150105_03477 Oropetium_20150105_27681 Oropetium_20150105_04773 Oropetium_20150105_03052 Oropetium_20150105_05804 Oropetium_20150105_11220 Oropetium_20150105_09573 Oropetium_20150105_20750 Oropetium_20150105_05951 Oropetium_20150105_21598 Oropetium_20150105_03346 Oropetium_20150105_15665
Oropetium_20150105_21171 Oropetium_20150105_11378 Oropetium_20150105_05885 Oropetium_20150105_15673 Oropetium_20150105_18845 Oropetium_20150105_21090 Oropetium_20150105_09757 Oropetium_20150105_12951 Oropetium_20150105_14156 Oropetium_20150105_15025 Oropetium_20150105_21772 Oropetium_20150105_10191 Oropetium_20150105_23553 Oropetium_20150105_19603 Oropetium_20150105_22789 Oropetium_20150105_04092 Oropetium_20150105_08716 Oropetium_20150105_02185 Oropetium_20150105_17804 Oropetium_20150105_12269 Oropetium_20150105_02051 Oropetium_20150105_22802 Oropetium_20150105_05759 Oropetium_20150105_25565 Oropetium_20150105_05522
Oropetium_20150105_11841 Oropetium_20150105_06615 Oropetium_20150105_20816 Oropetium_20150105_05950 Oropetium_20150105_00931 Oropetium_20150105_24441 Oropetium_20150105_09157 Oropetium_20150105_25939 Oropetium_20150105_01192 Oropetium_20150105_26757 Oropetium_20150105_15736 Oropetium_20150105_20199 Oropetium_20150105_28055 Oropetium_20150105_28382

Regulon: Oropetium_20150105_01196 targets
